Organism: Micromonospora acroterricola. Proteins placed by automatic annotation (unreviewed entries).

Sub-pathway: L-glutamate 5-semialdehyde from L-glutamate
Step 1 of 2: glutamate 5-kinase (EC 2.7.2.11). Genes: proB (DKT68_25090, A0A317CT30)
  L-glutamate + ATP = L-glutamyl 5-phosphate + ADP [RHEA:14877]
Step 2 of 2: glutamate-5-semialdehyde dehydrogenase (EC 1.2.1.41). Genes: proA (DKT68_25095, A0A317CTJ9)
  L-glutamate 5-semialdehyde + phosphate + NADP(+) = L-glutamyl 5-phosphate + NADPH + H(+) [RHEA:19541]

Sub-pathway: L-proline from L-glutamate 5-semialdehyde
Step 1 of 1: pyrroline-5-carboxylate reductase (EC 1.5.1.2). Genes: proC (DKT68_23935, A0A317CU73)
  L-proline + NADP(+) = (S)-1-pyrroline-5-carboxylate + NADPH + 2 H(+) [RHEA:14109]
  L-proline + NAD(+) = (S)-1-pyrroline-5-carboxylate + NADH + 2 H(+) [RHEA:14105]

Not placed at a step:
Other members. Genes: rocD (DKT68_24900, A0A317CUT6)

Pathway: L-proline biosynthesis (amino-acid biosynthesis) in Micromonospora acroterricola.
